Lipopolysaccharide biosynthesis in Bacteroides xylanisolvens ERR1022297
Subsystem of AGORA2 Bacteroides xylanisolvens ERR1022297, a genome-scale metabolic model of Bacteroides xylanisolvens ERR1022297, version 2.01. It holds 30 reactions and 27 genes.

1. 3-deoxy-D-manno-octulosonic-acid 8-phosphate synthease, reversible, EC 2.5.1.55
   D-Arabinose 5-phosphate + H2O + Phosphoenolpyruvate <=> 3-Deoxy-D-manno-octulosonate 8-phosphate + phosphate  (cytosol)
   Genes: ERR1022297.contigs.RAST.CDS.3728 or ERR1022297.contigs.RAST.CDS.7172

2. 3-deoxy-manno-octulosonate-8-phosphatase, EC 3.1.3.45
   H2O + 3-Deoxy-D-manno-octulosonate 8-phosphate => 3-Deoxy-D-manno-2-octulosonate + phosphate  (cytosol)
   Genes: ERR1022297.contigs.RAST.CDS.3726 or ERR1022297.contigs.RAST.CDS.6377

3. 3-deoxy-manno-octulosonate cytidylyltransferase, EC 2.7.7.38
   CTP + 3-Deoxy-D-manno-2-octulosonate => CMP-3-deoxy-D-manno-octulosonate + Diphosphate  (cytosol)
   Genes: ERR1022297.contigs.RAST.CDS.407 or ERR1022297.contigs.RAST.CDS.3729

4. 3-deoxy-D-manno-octulosonic acid transferase, EC 2.4.99.13
   CMP-3-deoxy-D-manno-octulosonate + KDO-lipid IV(A) <=> CMP + H+ + KDO(2)-lipid IV(A)  (cytosol)
   Genes: ERR1022297.contigs.RAST.CDS.2793 or ERR1022297.contigs.RAST.CDS.3731

5. Endotoxin Synthesis (lauroyl transferase), EC 2.3.1.-
   Dodecanoyl-ACP (n-C12:0ACP) + KDO(2)-lipid IV(A) => acyl carrier protein + KDO(2)-lipid IV(A) with laurate  (cytosol)
   Genes: ERR1022297.contigs.RAST.CDS.6081 or ERR1022297.contigs.RAST.CDS.1828 or ERR1022297.contigs.RAST.CDS.6605

6. Endotoxin Synthesis (myristoyl transferase), EC 2.3.1.-
   KDO(2)-lipid IV(A) with laurate + Myristoyl-ACP (n-C14:0ACP) => acyl carrier protein + KDO(2)-lipid (A)  (cytosol)

7. heptosyltransferase I (LPS core synthesis), EC 2.4.1.-
   ADP-L-glycero-D-manno-heptose + KDO(2)-lipid (A) => ADP + H+ + heptosyl-kdo2-lipidA  (cytosol)

8. heptosyltransferase II (LPS core synthesis), EC 2.4.1.-
   ADP-L-glycero-D-manno-heptose + heptosyl-kdo2-lipidA => ADP + H+ + heptosyl-heptosyl-kdo2-lipidA  (cytosol)
   Genes: ERR1022297.contigs.RAST.CDS.1732

9. LPS heptose kinase I (LPS core synthesis), EC 2.7.1.166
   ATP + heptosyl-heptosyl-kdo2-lipidA => ADP + H+ + phospho-heptosyl-heptosyl-kdo2-lipidA  (cytosol)

10. heptosyltransferase III (LPS core synthesis), EC 2.4.1.-
   ADP-L-glycero-D-manno-heptose + phospho-heptosyl-heptosyl-kdo2-lipidA => ADP + H+ + heptosyl-phospho-heptosyl-heptosyl-kdo2-lipidA  (cytosol)

11. LPS heptose kinase II (LPS core synthesis), EC 2.7.1.167
   ATP + heptosyl-phospho-heptosyl-heptosyl-kdo2-lipidA => ADP + H+ + phospho-heptosyl-phospho-heptosyl-heptosyl-kdo2-lipidA  (cytosol)

12. 3-deoxy-D-manno-octulosonic acid transferase III (LPS core biosynthesis), EC 2.4.99.12
   CMP-3-deoxy-D-manno-octulosonate + phospho-heptosyl-phospho-heptosyl-heptosyl-kdo2-lipidA => CMP + H+ + kdo-phospho-heptosyl-phospho-heptosyl-heptosyl-kdo2-lipidA  (cytosol)

13. rhamnosyltransferase I (LPS core biosynthesis), EC 2.4.1.-
   dTDP-L-rhamnose + kdo-phospho-heptosyl-phospho-heptosyl-heptosyl-kdo2-lipidA => dTDP + H+ + inner core oligosaccharide lipid A (E coli)  (cytosol)

14. glucosyltransferase I (LPS core synthesis), EC 2.4.1.-
   inner core oligosaccharide lipid A (E coli) + UDPglucose => glucosyl-inner core oligosaccharide lipid A + H+ + UDP  (cytosol)

15. galactosyltransferase I (LPS core synthesis), EC 2.4.1.-
   glucosyl-inner core oligosaccharide lipid A + UDPglucose => galactosyl-glucosyl-inner core oligosaccharide lipid A + H+ + UDP  (cytosol)

16. glucosyltransferase II (LPS core synthesis), EC 2.4.1.-
   galactosyl-glucosyl-inner core oligosaccharide lipid A + UDPglucose => glucosyl-galactosyl-glucosyl-inner core oligosaccharide lipid A + H+ + UDP  (cytosol)

17. glucosyltransferase III (LPS core synthesis), EC 2.4.1.-
   glucosyl-galactosyl-glucosyl-inner core oligosaccharide lipid A + UDPglucose => glucosyl-glucosyl-galactosyl-glucosyl-inner core oligosaccharide lipid A + H+ + UDP  (cytosol)

18. heptosyltransferase IV (LPS core synthesis), EC 2.4.1.56
   ADP-L-glycero-D-manno-heptose + glucosyl-glucosyl-galactosyl-glucosyl-inner core oligosaccharide lipid A => ADP + core oligosaccharide lipid A + H+  (cytosol)

19. 3-deoxy-D-manno-octulosonic acid transferase, EC 2.4.99.12
   CMP-3-deoxy-D-manno-octulosonate + 2,3,23-Tetrakis(beta-hydroxymyristoyl)-D-glucosaminyl-1,6-beta-D-glucosamine 1,4-bisphosphate => CMP + H+ + KDO-lipid IV(A)  (cytosol)
   Genes: ERR1022297.contigs.RAST.CDS.2793 or ERR1022297.contigs.RAST.CDS.3731

20. sedoheptulose 7-phosphate isomerase (reversible), EC 5.3.1.-
   Sedoheptulose 7-phosphate <=> D-Glycero-D-manno-heptose 7-phosphate  (cytosol)

21. D-glycero-D-manno-heptose 7-phosphate kinase, EC 2.7.1.167, 2.7.7.70
   ATP + D-Glycero-D-manno-heptose 7-phosphate => ADP + D-Glycero-D-manno-heptose 1,7-bisphosphate + H+  (cytosol)

22. D-glycero-D-manno-heptose 1,7-bisphosphate phosphatase, EC 3.1.3.82, 3.1.3.83
   D-Glycero-D-manno-heptose 1,7-bisphosphate + H2O => D-Glycero-D-manno-heptose 1-phosphate + phosphate  (cytosol)
   Genes: ERR1022297.contigs.RAST.CDS.5702 or ERR1022297.contigs.RAST.CDS.426

23. D-glycero-D-manno-hepose 1-phosphate adenyltransferase, EC 2.7.1.167, 2.7.7.70
   ATP + D-Glycero-D-manno-heptose 1-phosphate + H+ => ADP-D-glycero-D-manno-heptose + Diphosphate  (cytosol)

24. ADP-D-glycero-D-manno-heptose epimerase, EC 5.1.3.20
   ADP-D-glycero-D-manno-heptose => ADP-L-glycero-D-manno-heptose  (cytosol)
   Genes: ERR1022297.contigs.RAST.CDS.1729

25. dTDP-4-dehydrorhamnose reductase, reversible, EC 1.1.1.133
   dTDP-4-dehydro-6-deoxy-L-mannose(2-) + H+ + NADPH <=> dTDP-L-rhamnose + NADP+  (cytosol)
   Genes: ERR1022297.contigs.RAST.CDS.5812 or ERR1022297.contigs.RAST.CDS.2319 or ERR1022297.contigs.RAST.CDS.4749 or ERR1022297.contigs.RAST.CDS.5953

26. UDP-3-O-acetylglucosamine deacetylase, EC 3.5.1.108
   H2O + UDP-3-O-(3-hydroxytetradecanoyl)-N-acetylglucosamine => Acetate + UDP-3-O-(3-hydroxytetradecanoyl)-D-glucosamine  (cytosol)
   Genes: ERR1022297.contigs.RAST.CDS.571

27. UDP-3-O-(3-hydroxymyristoyl)glucosamine acyltransferase, EC 2.3.1.191
   (R)-3-Hydroxytetradecanoyl-[acyl-carrier protein] + UDP-3-O-(3-hydroxytetradecanoyl)-D-glucosamine => acyl carrier protein + H+ + UDP-2,3-bis(3-hydroxytetradecanoyl)glucosamine  (cytosol)
   Genes: ERR1022297.contigs.RAST.CDS.1202 or ERR1022297.contigs.RAST.CDS.3548

28. Lipid A disaccaride synthase, EC 2.4.1.182
   2,3-Bis(3-hydroxytetradecanoyl)-beta-D-glucosaminyl 1-phosphate + UDP-2,3-bis(3-hydroxytetradecanoyl)glucosamine => H+ + Lipid A Disaccharide + UDP  (cytosol)
   Genes: ERR1022297.contigs.RAST.CDS.4360 or ERR1022297.contigs.RAST.CDS.3735

29. Tetraacyldisaccharide 4kinase, EC 2.7.1.130
   ATP + Lipid A Disaccharide => ADP + H+ + 2,3,23-Tetrakis(beta-hydroxymyristoyl)-D-glucosaminyl-1,6-beta-D-glucosamine 1,4-bisphosphate  (cytosol)
   Genes: ERR1022297.contigs.RAST.CDS.4587 or ERR1022297.contigs.RAST.CDS.3730

30. UDP-sugar hydrolase, EC 3.6.1.45
   H2O + UDP-2,3-bis(3-hydroxytetradecanoyl)glucosamine => 2 H+ + 2,3-Bis(3-hydroxytetradecanoyl)-beta-D-glucosaminyl 1-phosphate + UMP  (cytosol)
   Genes: ERR1022297.contigs.RAST.CDS.7075